Pathway: Hormone signaling - Falco rusticolus (gyrfalcon)
KEGG pathway frs04081
Organism: Falco rusticolus (gyrfalcon) (Eukaryotes > Animals > Birds > Falconiformes)
Derived from the reference map by orthology, which does not show that the pathway is active here.
Only part of this genome's gene assignments is listed here.
Class: Environmental Information Processing > Signaling molecules and interaction

Interactions and regulation (reference wiring, genes placed by orthology):
- TRHR/119154786 [TRHR] activates GNA11 group (GNA11, GNB1, GNB4, GNB5, GNG2, GNG4, GNG5, GNG10, GNG12, 119141218 [GNAQ], 119147662 [GNG11]).
- GNA11 group activates PLCB2/PLCB4/PLCB1.
- Urodilatin activates NPR1.
- NPR1 activates 3',5'-Cyclic GMP.
- 3',5'-Cyclic GMP activates PRKG1/PRKG2/119150256 [PRKG2].
- SST activates SSTR2 group (SSTR2, SSTR3, SSTR4, SSTR5).
- SSTR2 group activates GNAI2 group (GNAI2, GNAI3, GNB1, GNB4, GNB5, GNG2, GNG4, GNG5, GNG10, GNG12, 119148580 [GNAI], 119147662 [GNG11]).
- GNAI2 group inhibits ADCY1 group (ADCY1, ADCY2, ADCY3, ADCY5, ADCY7, ADCY8, ADCY9, 119139913 [ADCY6]).
- ADCY1 group activates 3',5'-Cyclic AMP.
- 3',5'-Cyclic AMP activates PRKACB.
- CRH activates CRHR2.
- CRHR2 activates GNA11 group, GNAI2 group and GNB1 group (GNB1, GNB4, GNB5, GNG2, GNG4, GNG5, GNG10, GNG12, 119147662 [GNG11]).
- GNB1 group activates ADCY1 group.
- 119150825 [GNRHR]/119151448 [GNRHR] activates GNA11 group and GNB1 group.
- GHRHR activates GNB1 group.
- L-Noradrenaline/L-Adrenaline activates ADRA1A/ADRA1B/ADRA1D, ADRA2A/ADRA2C/119140357 [ADRA2B] and ADRB1.
- ADRB1 activates GNB1 group and GNAI2 group.
- ADRA2A/ADRA2C/119140357 [ADRA2B] activates GNAI2 group.
- ADRA1A/ADRA1B/ADRA1D activates GNA11 group.
- HCRTR2 activates GNA11 group and GNB1 group.
- Dopamine activates DRD1, DRD2/DRD3/DRD4 and the complex of DRD1 + DRD2.
- DRD2/DRD3/DRD4 activates GNAI2 group.
- DRD1 activates GNB1 group.
- DRD1 activates GNA11 group.
- DRD1 binds DRD2.
- AGTR1 activates GNA11 group.
- AGTR2 activates GNAI2 group.
- GNAI2 group activates NOS1.
- 119148103 [AVP] activates AVPR1A/AVPR1B.
- AVPR1A/AVPR1B activates GNB1 group.
- 119142111 [MCHR1] activates GNA11 group and GNAI2 group.
- OXTR activates GNA11 group.
- IGF1/IGF2 activates IGF1R.
- IGF1R activates IRS1.
- IRS1 activates PIK3CD group (PIK3CD, PIK3CB, PIK3CA, PIK3R1, PIK3R2, 119155490 [PIK3R1_2_3]).
- PDYN activates OPRD1/OPRK1/OPRM1.
- OPRD1/OPRK1/OPRM1 activates GNA11 group and GNAI2 group.
- GH1 activates GHR.
- GHR activates JAK2.
- JAK2 activates 119158812 [STAT5B].
- beta-Endorphin activates OPRD1/OPRK1/OPRM1.
- GHSR activates GNB1 group and GNA11 group.
- FSHB activates FSHR.
- FSHR activates GNB1 group.
- 3',5'-Cyclic AMP activates RAPGEF3/RAPGEF4.
- alpha-Melanotropin/beta-Melanotropin/gamma-Melanotropin activates MC2R/MC4R.
- MC2R/MC4R activates GNB1 group, GNAI2 group and GNA11 group.
- Corticotropin activates MC2R/MC4R.
- LHCGR activates GNB1 group and GNA11 group.
- GUCY2C activates 3',5'-Cyclic GMP.
- GIPR activates GNB1 group.
- GNA13 group (GNA13, GNB1, GNB4, GNB5, GNG2, GNG4, GNG5, GNG10, GNG12, 119147662 [GNG11]) activates RHOA.
- PRL/119149135 [PRL] activates PRLR.
- PRLR activates JAK2.
- JAK2 activates STAT3/119158812 [STAT5B].
- Triiodothyronine activates THRB.
- Triiodothyronine activates ITGAV/ITGB3.
- ITGAV/ITGB3 activates PLCB2/PLCB4/PLCB1 and SRC.
- Thyroxine activates ITGAV/ITGB3.
- AMH activates 119140212 [AMHR2].
- 119140212 [AMHR2] activates SMAD1/SMAD5.
- 119140212 [AMHR2] binds BMPR1A/BMPR1B.
- Estradiol-17beta activates ESR1.
- ESR1 activates SRC.
- SRC activates PIK3CD group.
- PTH1R/119158989 [PTH1R] activates GNA11 group and GNB1 group.
- ADIPOQ activates ADIPOR2/ADIPOR1.
- ADIPOR2/ADIPOR1 activates APPL1.
- APPL1 activates STK11.
- LEPR activates JAK2.
- MPL activates JAK2.

Genes:
- PIK3CD (119145613): phosphatidylinositol-4,5-bisphosphate 3-kinase catalytic subunit alpha/beta/delta [K00922; EC 2.7.1.153]
- PIK3CB (119156523): phosphatidylinositol-4,5-bisphosphate 3-kinase catalytic subunit alpha/beta/delta [K00922; EC 2.7.1.153]
- PIK3CA (119157009): phosphatidylinositol-4,5-bisphosphate 3-kinase catalytic subunit alpha/beta/delta [K00922; EC 2.7.1.153]
- DIO1 (119155405): type I thyroxine 5'-deiodinase [K01562; EC 1.21.99.4]
- PIK3R1 (119141091): phosphoinositide-3-kinase regulatory subunit alpha/beta/delta [K02649]
- PIK3R2 (119146739): phosphoinositide-3-kinase regulatory subunit alpha/beta/delta [K02649]
- 119155490: phosphoinositide-3-kinase regulatory subunit alpha/beta/delta [K02649]
- ADRA1A (119140398): adrenergic receptor alpha-1A [K04135]
- ADRA1B (119152504): adrenergic receptor alpha-1B [K04136]
- ADRA1D (119148035): adrenergic receptor alpha-1D [K04137]
- ADRA2A (119153984): adrenergic receptor alpha-2A [K04138]
- 119140357: adrenergic receptor alpha-2B [K04139]
- ADRA2C (119147158): adrenergic receptor alpha-2C [K04140]
- ADRB1 (119153755): adrenergic receptor beta-1 [K04141]
- DRD1 (119152157): dopamine receptor D1 [K04144]
- DRD2 (119158321): dopamine receptor D2 [K04145]
- DRD3 (119149444): dopamine receptor D3 [K04146]
- DRD4 (119154630): dopamine receptor D4 [K04147]
- AGTR1 (119156809): angiotensin II receptor type 1 [K04166]
- AGTR2 (119157419): angiotensin II receptor type 2 [K04167]
- MC2R (119145226): melanocortin 2 receptor [K04200]
- MC4R (119144907): melanocortin 4 receptor [K04202]
- OPRD1 (119145509): delta-type opioid receptor [K04213]
- OPRK1 (119144813): kappa-type opioid receptor [K04214]
- OPRM1 (119150398): mu-type opioid receptor [K04215]
- SSTR2 (119155965): somatostatin receptor 2 [K04218]
- SSTR3 (119149391): somatostatin receptor 3 [K04219]
- SSTR4 (119156188): somatostatin receptor 4 [K04220]
- SSTR5 (119147141): somatostatin receptor 5 [K04221]
- AVPR1A (119149015): arginine vasopressin receptor 1A [K04226]
- AVPR1B (119158587): arginine vasopressin receptor 1B [K04227]
- OXTR (119147708): oxytocin receptor [K04229]
- HCRTR2 (119150238): hypocretin (orexin) receptor 2 [K04239]
- FSHR (119156315): follicle stimulating hormone receptor [K04247]
- LHCGR (119156160): lutropin-choriogonadotropic hormone receptor [K04248]
- 119150825: gonadotropin-releasing hormone II receptor-like [K04280]
- 119151448: gonadotropin-releasing hormone II receptor-like [K04280]
- TRHR (119145236): thyrotropin-releasing hormone receptor [K04282]
- 119154786: thyrotropin-releasing hormone receptor [K04282]
- GHSR (119156748): growth hormone secretagogue receptor [K04284]
- 119142111: melanin-concentrating hormone receptor 1 [K04320]
- PRKACB (119155347): protein kinase A [K04345; EC 2.7.11.11]
- GNG12 (119155612): guanine nucleotide-binding protein G(I)/G(S)/G(O) subunit gamma-12 [K04347]
- RAPGEF4 (119152309): Rap guanine nucleotide exchange factor 4 [K04351]
- JAK2 (119141850): Janus kinase 2 [K04447; EC 2.7.10.2]
- RHOA (119146395): Ras homolog gene family, member A [K04513]
- INS (119154205): insulin [K04526]
- GNB1 (119143983): guanine nucleotide-binding protein G(I)/G(S)/G(T) subunit beta-1 [K04536]
- GNB4 (119157013): guanine nucleotide-binding protein subunit beta-4 isoform X1 [K04538]
- GNB5 (119151157): guanine nucleotide-binding protein subunit beta-5 [K04539]
- GNG4 (119150034): guanine nucleotide-binding protein G(I)/G(S)/G(O) subunit gamma-4 [K04541]
- GNG5 (119155289): guanine nucleotide-binding protein G(I)/G(S)/G(O) subunit gamma-5 [K04542]
- GNG10 (119141369): guanine nucleotide-binding protein G(I)/G(S)/G(O) subunit gamma-10 [K04545]
- 119147662: guanine nucleotide-binding protein G(I)/G(S)/G(O) subunit gamma-11 [K04546]
- CRHR2 (119147597): corticotropin releasing hormone receptor 2 [K04579]
- GIPR (119140512): gastric inhibitory polypeptide receptor [K04580]
- GHRHR (119145927): growth hormone releasing hormone receptor [K04584]
- PTH1R (119147869): parathyroid hormone receptor 1 [K04585]
- 119158989: parathyroid hormone receptor 1 [K04585]
- GNAI2 (119147104): guanine nucleotide-binding protein G(i) subunit alpha [K04630]
- 119148580: guanine nucleotide-binding protein G(i) subunit alpha [K04630]
- GNAI3 (119158354): guanine nucleotide-binding protein G(i) subunit alpha [K04630]
- 119141218: guanine nucleotide-binding protein G(q) subunit alpha [K04634]
- GNA11 (119146601): guanine nucleotide-binding protein subunit alpha-11 [K04635]
- GNA13 (119155858): guanine nucleotide-binding protein subunit alpha-13 [K04639]
- AMH (119146643): anti-mullerian hormone [K04665]
- 119140212: anti-mullerian hormone receptor type-2 [K04672; EC 2.7.11.30]
- BMPR1A (119153932): bone morphogenetic protein receptor type-1A [K04673; EC 2.7.11.30]
- SMAD1 (119152053): mothers against decapentaplegic homolog 1 [K04676]
- STAT3 (119158841): signal transducer and activator of transcription 3 [K04692]
- LEPR (119155268): leptin receptor [K05062]
- GHR (119141713): growth hormone receptor [K05080]
- PRLR (119141174): prolactin receptor [K05081]
- MPL (119155509): thrombopoietin receptor [K05082]
- IGF1R (119150707): insulin-like growth factor 1 receptor [K05087; EC 2.7.10.1]
- CCK (119145759): cholecystokinin [K05226]
- POMC (119150056): proopiomelanocortin [K05228]
- SST (119156827): somatostatin [K05237]
- 119148103: arginine vasopressin [K05242]
- FSHB (119155032): follitropin subunit beta [K05250]
- CRH (119145146): corticotropin-releasing hormone [K05256]
- GCG (119152977): glucagon [K05259]
- VIP (119150037): vasoactive intestinal peptide [K05264]
- PRLH (119146361): prolactin-releasing peptide [K05269]
- GH1 (119158776): growth hormone [K05438]
- PRL (119144617): prolactin [K05439]
- 119149135: prolactin [K05439]
- IGF1 (119148611): insulin-like growth factor 1 [K05459]
- SRC (119154890): tyrosine-protein kinase Src [K05704; EC 2.7.10.2]
- PLCB2 (119154609): phosphatidylinositol phospholipase C, beta [K05858; EC 3.1.4.11]
- PLCB4 (119156109): phosphatidylinositol phospholipase C, beta [K05858; EC 3.1.4.11]
- PLCB1 (119156128): phosphatidylinositol phospholipase C, beta [K05858; EC 3.1.4.11]
- ITGAV (119152194): integrin alpha V [K06487]
- ITGB3 (119158891): integrin beta 3 [K06493]
- ADIPOQ (119157073): adiponectin [K07296]
- ADIPOR2 (119149244): adiponectin receptor [K07297]
- ADIPOR1 (119158419): adiponectin receptor [K07297]
- STK11 (119146584): serine/threonine-protein kinase 11 [K07298; EC 2.7.11.1]
- PRKG1 (119153830): cGMP-dependent protein kinase 1 [K07376; EC 2.7.11.12]
- GNG2 (119151627): guanine nucleotide-binding protein G(I)/G(S)/G(O) subunit gamma-2 [K07826]
- RAPGEF3 (119139956): Rap guanine nucleotide exchange factor 3 [K08014]
- ADCY1 (119146946): adenylate cyclase 1 [K08041; EC 4.6.1.1]
- ADCY2 (119145176): adenylate cyclase 2 [K08042; EC 4.6.1.1]
- ADCY3 (119149532): adenylate cyclase 3 [K08043; EC 4.6.1.1]
- ADCY5 (119152092): adenylate cyclase 5 [K08045; EC 4.6.1.1]
- 119139913: adenylate cyclase 6 [K08046; EC 4.6.1.1]
- ADCY7 (119157662): adenylate cyclase 7 [K08047; EC 4.6.1.1]
- ADCY8 (119145366): adenylate cyclase 8 [K08048; EC 4.6.1.1]
- ADCY9 (119145858): adenylate cyclase 9 [K08049; EC 4.6.1.1]
- SLC16A10 (119149678): MFS transporter, MCT family, solute carrier family 16 (monocarboxylic acid transporters), member 10 [K08187]
- THRB (119146125): thyroid hormone receptor beta [K08362]
- ESR1 (119149958): estrogen receptor alpha [K08550]
- APPL1 (119146188): DCC-interacting protein 13 alpha [K08733]
- 119148995: solute carrier organic anion transporter family member 1C1-like [K08747]
- 119158812: signal transducer and activator of transcription 5B [K11224]
- GUCY2C (119149288): heat-stable enterotoxin receptor [K12320; EC 4.6.1.2]
- NPR1 (119140125): atrial natriuretic peptide receptor 1 [K12323; EC 4.6.1.2]
- NPPC (119157017): natriuretic peptide C [K12336]
- NOS1 (119147323): nitric-oxide synthase, brain [K13240; EC 1.14.13.39]
- BMPR1B (119144378): bone morphogenetic protein receptor type-1B [K13578; EC 2.7.11.30]
- IGF2 (119154262): insulin-like growth factor 2 [K13769]
- SLC40A1 (119152873): solute carrier family 40 (iron-regulated transporter), member 1 [K14685]
- HEPHL1 (119143214): hephaestin [K14735; EC 1.16.3.1]
- HEPH (119157231): hephaestin [K14735; EC 1.16.3.1]
- PDYN (119154950): proenkephalin B (prodynorphin) [K15840]
- IRS1 (119156769): insulin receptor substrate 1 [K16172]
- SMAD5 (119152306): mothers against decapentaplegic homolog 5 [K16790]
- 119150256: cGMP-dependent protein kinase 2 [K19477; EC 2.7.11.12]
- PRKG2 (119151286): cGMP-dependent protein kinase 2 [K19477; EC 2.7.11.12]
